Organism: Mycolicibacterium canariasense. Proteins placed by automatic annotation (unreviewed entries).

Sub-pathway: 2-amino-4-hydroxy-6-hydroxymethyl-7,8-dihydropteridine diphosphate from 7,8-dihydroneopterin triphosphate
Step 3 of 4: dihydroneopterin aldolase (EC 4.1.2.25); 7,8-dihydroneopterin oxygenase (EC 1.13.11.81). Genes: RMCC_1705 (A0A100WAB8)
  7,8-dihydroneopterin = 6-hydroxymethyl-7,8-dihydropterin + glycolaldehyde [RHEA:10540]
  7,8-dihydroneopterin + O2 = 7,8-dihydroxanthopterin + glycolaldehyde + formate + H(+) [RHEA:45332]
Step 4 of 4: 2-amino-4-hydroxy-6-hydroxymethyldihydropteridine diphosphokinase (EC 2.7.6.3). Genes: folK (RMCC_1704, A0A100WB24)
  6-hydroxymethyl-7,8-dihydropterin + ATP = (7,8-dihydropterin-6-yl)methyl diphosphate + AMP + H(+) [RHEA:11412]

Sub-pathway: 7,8-dihydrofolate from 2-amino-4-hydroxy-6-hydroxymethyl-7,8-dihydropteridine diphosphate and 4-aminobenzoate
Step 1 of 2: dihydropteroate synthase (EC 2.5.1.15). Genes: RMCC_1706 (A0A117I9F2)
  (7,8-dihydropterin-6-yl)methyl diphosphate + 4-aminobenzoate = 7,8-dihydropteroate + diphosphate [RHEA:19949]

Sub-pathway: 5,6,7,8-tetrahydrofolate from 7,8-dihydrofolate
Step 1 of 1: dihydrofolate reductase (EC 1.5.1.3). Genes: folA (RMCC_2303, A0A100WBP1)
  (6S)-5,6,7,8-tetrahydrofolate + NADP(+) = 7,8-dihydrofolate + NADPH + H(+) [RHEA:15009]

Not placed at a step:
Other members. Genes: RMCC_5342 (A0A100WGW7)

Pathway: tetrahydrofolate biosynthesis (cofactor biosynthesis) in Mycolicibacterium canariasense.
